A KEGG organism pathway
Organism: Bradyrhizobium cosmicum (Prokaryotes > Bacteria > Alphaproteobacteria > Bradyrhizobium)
Projected from a reference pathway through KEGG orthologs, so not all of it need apply to this organism.

[Reactions]
- Palmitoyl-CoA => Hexadecanoic acid. Palmitoyl-CoA + H2O <=> CoA + Hexadecanoic acid (R01274, EC 3.1.2.2, 3.1.2.20, 3.1.2.-). Catalysed by acyl-CoA thioesterase I: S23_03820; acyl-CoA thioesterase II: tesB (S23_02320); acyl-CoA thioesterase: S23_55810.
- Stearoyl-CoA => Oleoyl-CoA. Stearoyl-CoA + 2 Ferrocytochrome b5 + Oxygen + 2 H+ <=> Oleoyl-CoA + 2 Ferricytochrome b5 + 2 H2O (R02222, EC 1.14.19.1). Catalysed by stearoyl-CoA desaturase (Delta-9 desaturase): S23_38810, S23_11730.
- Palmitoyl-CoA => Palmitoleoyl-CoA. Palmitoyl-CoA + 2 Ferrocytochrome b5 + Oxygen + 2 H+ <=> Palmitoleoyl-CoA + 2 Ferricytochrome b5 + 2 H2O (R12173, EC 1.14.19.1). Catalysed by stearoyl-CoA desaturase (Delta-9 desaturase): S23_38810, S23_11730.

Name of this pathway: Biosynthesis of unsaturated fatty acids - Bradyrhizobium cosmicum
KEGG pathway brs01040
Class: Metabolism > Lipid metabolism
